# Quorum sensing - Lysobacter soli
KEGG pathway lsol02024
Organism: Lysobacter soli (Prokaryotes > Bacteria > other Gammaproteobacteria > Lysobacter)
Projected from a reference pathway through KEGG orthologs, so not all of it need apply to this organism.
Class: Cellular Processes > Cellular community - prokaryotes

Interactions and regulation (reference wiring, genes placed by orthology)
  GOY17_10495 [ACSL] is linked to GOY17_10505 [rpfC] via cis-11-Methyl-2-dodecenoic acid.
  GOY17_10505 [rpfC] activates GOY17_10510 [rpfG] by phosphorylation.
  GOY17_10500 [rpfF] is linked to GOY17_10505 [rpfC] via cis-11-Methyl-2-dodecenoic acid.
  crp induces expression of GOY17_05350 [zur].

Genes
  hfq (GOY17_05695): RNA chaperone Hfq [K03666]
  GOY17_03280: anthranilate synthase component I [K01657; EC 4.1.3.27]
  GOY17_03305: anthranilate/aminodeoxychorismate synthase component II [K01658; EC 4.1.3.27]
  GOY17_05110: 3-deoxy-7-phosphoheptulonate synthase class II [K01626; EC 2.5.1.54]
  GOY17_08740: response regulator [K07667]
  GOY17_01975: pectate lyase [K01728; EC 4.2.2.2]
  GOY17_10500: enoyl-CoA hydratase [K13816]
  GOY17_09580: DUF11 domain-containing protein [K20276]
  GOY17_10495: long-chain fatty acid--CoA ligase [K01897; EC 6.2.1.3]
  GOY17_10505: response regulator [K10715; EC 2.7.13.3]
  GOY17_10510: response regulator [K13815]
  crp (GOY17_03340): cAMP-activated global transcriptional regulator CRP [K10914]
  GOY17_05350: transcriptional repressor [K09823]
  ribD (GOY17_03775): bifunctional diaminohydroxyphosphoribosylaminopyrimidine deaminase/5-amino-6-(5-phosphoribosylamino)uracil reductase RibD [K11752; EC 3.5.4.26, 1.1.1.193]
  GOY17_08870: efflux transporter outer membrane subunit [K18139]
  GOY17_08430: efflux transporter outer membrane subunit [K18139]
  yidC (GOY17_18655): membrane protein insertase YidC [K03217]
  GOY17_17740: S8 family serine peptidase [K14645; EC 3.4.21.-]
  GOY17_06425: S8 family serine peptidase [K14645; EC 3.4.21.-]
  GOY17_04745: S8 family serine peptidase [K14645; EC 3.4.21.-]
  secE (GOY17_04910): preprotein translocase subunit SecE [K03073]
  secG (GOY17_07090): preprotein translocase subunit SecG [K03075]
  secY (GOY17_05075): preprotein translocase subunit SecY [K03076]
  yajC (GOY17_13695): preprotein translocase subunit YajC [K03210]
  secA (GOY17_03935): preprotein translocase subunit SecA [K03070; EC 7.4.2.8]
  ftsY (GOY17_13815): signal recognition particle-docking protein FtsY [K03110]
  secB (GOY17_18280): protein-export chaperone SecB [K03071]
  GOY17_06540: signal recognition particle protein [K03106; EC 3.6.5.4]
